7,8-dihydroneopterin triphosphate biosynthesis in Rhizobium sophoriradicis

Class: Cofactor biosynthesis. Proteins placed by automatic annotation (unreviewed entries).

Sub-pathway: 7,8-dihydroneopterin triphosphate from GTP
Step 1 of 1: GTP cyclohydrolase I (EC 3.5.4.16). Genes: folE (CPT34_27575, A0A2A5KLF2)
  GTP + H2O = 7,8-dihydroneopterin 3'-triphosphate + formate + H(+) [RHEA:17473]
